Organism: Coffea canephora
Source: MapMan bin assignment (PLAZA 5.0)

Genes assigned to this bin (1):
- Cc06_g10590

MapMan bin: Protein modification > phosphorylation > protein kinase (VPS15)
Identifier: 18.4.18
Parent bin: Protein modification > phosphorylation
